LPS lipid A biosynthesis in Granulicella sibirica

Class: Bacterial outer membrane biogenesis. Proteins placed by automatic annotation (unreviewed entries).

Member: UDP-N-acetylglucosamine diphosphorylase (EC 2.7.7.23); glucosamine-1-phosphate N-acetyltransferase (EC 2.3.1.157). Genes: glmU (GRAN_2761, A0A4V1L5I7)
  N-acetyl-alpha-D-glucosamine 1-phosphate + UTP + H(+) = UDP-N-acetyl-alpha-D-glucosamine + diphosphate [RHEA:13509]
  alpha-D-glucosamine 1-phosphate + acetyl-CoA = N-acetyl-alpha-D-glucosamine 1-phosphate + CoA + H(+) [RHEA:13725]
Member: UDP-3-O-(3-hydroxymyristoyl)glucosamine N-acyltransferase (EC 2.3.1.191). Genes: lpxD (GRAN_3434, A0A4Q0T077)
  a UDP-3-O-[(3R)-3-hydroxyacyl]-alpha-D-glucosamine + a (3R)-hydroxyacyl-[ACP] = a UDP-2-N,3-O-bis[(3R)-3-hydroxyacyl]-alpha-D-glucosamine + holo-[ACP] + H(+) [RHEA:53836]
